Organism: Myroides marinus. Proteins placed by automatic annotation (unreviewed entries).

Sub-pathway: glycine from L-threonine
Step 2 of 2: glycine C-acetyltransferase (EC 2.3.1.29). Genes: kbl (AV926_05220, A0A164A3Y4)
  glycine + acetyl-CoA = (2S)-2-amino-3-oxobutanoate + CoA [RHEA:20736]

Pathway: L-threonine degradation via oxydo-reductase pathway (amino-acid degradation) in Myroides marinus.
